Pathway: Arginine and proline metabolism - Magnetospirillum sp. XM-1
KEGG pathway magx00330
Organism: Magnetospirillum sp. XM-1 (Prokaryotes > Bacteria > Alphaproteobacteria > Magnetospirillum)
Genes are placed on KEGG's reference pathway by orthology. The organism may not use every step.
Class: Metabolism > Amino acid metabolism

Proline biosynthesis, glutamate => proline (module M00015, complete in this genome)
1. L-Glutamate => L-Glutamyl 5-phosphate. ATP + L-Glutamate <=> ADP + L-Glutamyl 5-phosphate (R00239, EC 2.7.2.11). Catalysed by glutamate 5-kinase: proB (XM1_0296).
2. L-Glutamyl 5-phosphate => L-Glutamate 5-semialdehyde. L-Glutamate 5-semialdehyde + Orthophosphate + NADP+ <=> L-Glutamyl 5-phosphate + NADPH + H+ (R03313, EC 1.2.1.41). Catalysed by glutamate-5-semialdehyde dehydrogenase: proA (XM1_0297).
3. L-Glutamate 5-semialdehyde <=> (S)-1-Pyrroline-5-carboxylate. L-Glutamate 5-semialdehyde <=> (S)-1-Pyrroline-5-carboxylate + H2O (R03314). Non-enzymatic.
4. (S)-1-Pyrroline-5-carboxylate <=> L-Proline. L-Proline + NADP+ <=> (S)-1-Pyrroline-5-carboxylate + NADPH + H+ (R01251, EC 1.5.1.2). Catalysed by pyrroline-5-carboxylate reductase: proC (XM1_0128).

Polyamine biosynthesis, arginine => ornithine => putrescine (module M00134, complete in this genome)
1. L-Arginine => L-Ornithine. L-Arginine + H2O <=> L-Ornithine + Urea (R00551, EC 3.5.3.1). Catalysed by arginase: rocF (XM1_3178).
2. L-Ornithine => Putrescine. L-Ornithine <=> Putrescine + CO2 (R00670, EC 4.1.1.17). Catalysed by ornithine decarboxylase: XM1_4207, XM1_2016, speC (XM1_4223).

Proline degradation, proline => glutamate (module M00970, complete in this genome)
1. L-Proline => (S)-1-Pyrroline-5-carboxylate. L-Proline + Quinone <=> (S)-1-Pyrroline-5-carboxylate + Hydroquinone (R01253, EC 1.5.5.2). Catalysed by RHH-type transcriptional regulator, proline utilization regulon repressor / proline dehydrogenase / delta 1-pyrroline-5-carboxylate dehydrogenase: putA (XM1_3267).
2. (S)-1-Pyrroline-5-carboxylate <=> L-Glutamate 5-semialdehyde. L-Glutamate 5-semialdehyde <=> (S)-1-Pyrroline-5-carboxylate + H2O (R03314). Non-enzymatic.
3. L-Glutamate 5-semialdehyde => L-Glutamate. L-Glutamate 5-semialdehyde + NADP+ + H2O <=> L-Glutamate + NADPH + H+ (R13148, EC 1.2.1.88). Catalysed by RHH-type transcriptional regulator, proline utilization regulon repressor / proline dehydrogenase / delta 1-pyrroline-5-carboxylate dehydrogenase: putA.

Proline metabolism (module M00972, partly present)
1. L-Ornithine <=> L-Glutamate 5-semialdehyde. L-Ornithine + 2-Oxoglutarate <=> L-Glutamate 5-semialdehyde + L-Glutamate (R00667, EC 2.6.1.13). Catalysed by ornithine--oxo-acid transaminase: rocD (XM1_3177).
2. L-Glutamate 5-semialdehyde <=> (S)-1-Pyrroline-5-carboxylate. L-Glutamate 5-semialdehyde <=> (S)-1-Pyrroline-5-carboxylate + H2O (R03314). Non-enzymatic.
3. (S)-1-Pyrroline-5-carboxylate <=> L-Proline. L-Proline + NAD+ <=> (S)-1-Pyrroline-5-carboxylate + NADH + H+ (R01248, EC 1.5.1.2). Catalysed by pyrroline-5-carboxylate reductase: proC. Alternatively: Reaction R01251 (proC), as in step 4 of module M00015.
4. L-Proline => (S)-1-Pyrroline-5-carboxylate. Reaction R01253 (putA), as in step 1 of module M00970.

Further reactions
- N4-Acetylaminobutanal => 4-Acetamidobutanoate. N4-Acetylaminobutanal + NAD+ + H2O <=> 4-Acetamidobutanoate + NADH + H+ (R05050, EC 1.2.1.3). Catalysed by aldehyde dehydrogenase (NAD+): betB (XM1_3403), XM1_1680.
- 4-Guanidinobutanamide => 4-Guanidinobutanoate. 4-Guanidinobutanamide + H2O <=> 4-Guanidinobutanoate + Ammonia (R03180, EC 3.5.1.4). Catalysed by amidase: XM1_3898.
- 4-Aminobutyraldehyde => 4-Aminobutanoate. 4-Aminobutyraldehyde + NADP+ + H2O <=> 4-Aminobutanoate + NADPH + H+ (R01986, EC 1.2.1.3). Catalysed by aldehyde dehydrogenase (NAD+): betB, XM1_1680.
- 4-Aminobutyraldehyde => 4-Aminobutanoate. 4-Aminobutyraldehyde + NAD+ + H2O <=> 4-Aminobutanoate + NADH + H+ (R02549, EC 1.2.1.3). Catalysed by aldehyde dehydrogenase (NAD+): betB, XM1_1680.
- N-Methylhydantoin <=> N-Carbamoylsarcosine. ATP + N-Methylhydantoin + 2 H2O <=> ADP + Orthophosphate + N-Carbamoylsarcosine (R03187, EC 3.5.2.14). Catalysed by N-methylhydantoinase A: XM1_2485; N-methylhydantoinase B: XM1_2484.
- L-Glutamate 5-semialdehyde => L-Glutamate. L-Glutamate 5-semialdehyde + NAD+ + H2O <=> L-Glutamate + NADH + H+ (R00245, EC 1.2.1.88). Catalysed by RHH-type transcriptional regulator, proline utilization regulon repressor / proline dehydrogenase / delta 1-pyrroline-5-carboxylate dehydrogenase: putA.
- (S)-1-Pyrroline-5-carboxylate => L-Glutamate. (S)-1-Pyrroline-5-carboxylate + NAD+ + 2 H2O <=> L-Glutamate + NADH + H+ (R00707, EC 1.2.1.88). Catalysed by RHH-type transcriptional regulator, proline utilization regulon repressor / proline dehydrogenase / delta 1-pyrroline-5-carboxylate dehydrogenase: putA.
- L-1-Pyrroline-3-hydroxy-5-carboxylate => Hydroxyproline. Hydroxyproline + NAD+ <=> L-1-Pyrroline-3-hydroxy-5-carboxylate + NADH + H+ (R03291, EC 1.5.1.2). Catalysed by pyrroline-5-carboxylate reductase: proC.
- L-1-Pyrroline-3-hydroxy-5-carboxylate => Hydroxyproline. Hydroxyproline + NADP+ <=> L-1-Pyrroline-3-hydroxy-5-carboxylate + NADPH + H+ (R03293, EC 1.5.1.2). Catalysed by pyrroline-5-carboxylate reductase: proC.
- L-4-Hydroxyglutamate semialdehyde => L-erythro-4-Hydroxyglutamate. L-erythro-4-Hydroxyglutamate + NADH + H+ <=> L-4-Hydroxyglutamate semialdehyde + NAD+ + H2O (R05051, EC 1.2.1.88). Catalysed by RHH-type transcriptional regulator, proline utilization regulon repressor / proline dehydrogenase / delta 1-pyrroline-5-carboxylate dehydrogenase: putA.
- L-erythro-4-Hydroxyglutamate => (4R)-4-Hydroxy-2-oxoglutarate. L-erythro-4-Hydroxyglutamate + 2-Oxoglutarate <=> (4R)-4-Hydroxy-2-oxoglutarate + L-Glutamate (R05052, EC 2.6.1.1). Catalysed by aspartate aminotransferase: aatA (XM1_0116).
- L-1-Pyrroline-3-hydroxy-5-carboxylate => L-erythro-4-Hydroxyglutamate. L-1-Pyrroline-3-hydroxy-5-carboxylate + NAD+ + 2 H2O <=> L-erythro-4-Hydroxyglutamate + NADH + H+ (R04444, EC 1.2.1.88). Catalysed by RHH-type transcriptional regulator, proline utilization regulon repressor / proline dehydrogenase / delta 1-pyrroline-5-carboxylate dehydrogenase: putA.
- L-1-Pyrroline-3-hydroxy-5-carboxylate => L-erythro-4-Hydroxyglutamate. L-1-Pyrroline-3-hydroxy-5-carboxylate + NADP+ + 2 H2O <=> L-erythro-4-Hydroxyglutamate + NADPH + H+ (R04445, EC 1.2.1.88). Catalysed by RHH-type transcriptional regulator, proline utilization regulon repressor / proline dehydrogenase / delta 1-pyrroline-5-carboxylate dehydrogenase: putA.
- Peptide => L-Proline. Peptide + H2O <=> L-Proline + Peptide (R00135, EC 3.4.11.5). Catalysed by proline iminopeptidase: PIP (XM1_0223).

Modules complete in this genome
- Polyamine biosynthesis, arginine => ornithine => putrescine (M00134)
- Proline biosynthesis, glutamate => proline (M00015)
- Proline degradation, proline => glutamate (M00970)
